One subsystem of EMBL GEMs Pseudonocardia autotrophica DSM 43083, a genome-scale metabolic model of Pseudonocardia autotrophica DSM 43083: 19 reactions and 18 genes.
The model file names no subsystems; reactions are grouped by the subsystem or pathway that their identifiers have in BiGG, VMH, KEGG or MetaCyc, so a group may be only a fragment of its pathway.

1. 3-hydroxyisobutyryl-CoA hydrolase, EC 3.1.2.4
   H2O + (S)-3-Hydroxyisobutyryl-CoA -> CoA + H+ + 3-Hydroxy-2-methylpropanoate  (cytosol)

2. 3-hydroxyisobutyrate dehydrogenase, EC 1.1.1.35
   NAD+ + 3-Hydroxy-2-methylpropanoate -> H+ + NADH + (S)-Methylmalonate semialdehyde  (cytosol)

3. Acetolactate synthase, EC 2.2.1.6
   H+ + 2 Pyruvate -> (S)-2-Acetolactate + CO2  (cytosol)
   Genes: (WP_073578430.1 and WP_073578431.1) or (WP_073578430.1 and WP_083658867.1)

4. Acyl CoA dehydrogenase  isobutyryl CoA, EC 1.3.99.2
   O2 + 2 Isobutyryl-CoA -> 2 H2O + 2 2-Methylprop-2-enoyl-CoA  (cytosol)
   Genes: WP_073576789.1

5. Dihydroxy-acid dehydratase (2,3-dihydroxy-3-methylbutanoate), EC 4.2.1.9
   (R)-2,3-Dihydroxy-3-methylbutanoate -> 3-Methyl-2-oxobutanoate + H2O  (cytosol)
   Genes: WP_062400425.1 or WP_073574595.1 or WP_073578433.1

6. 2-isopropylmalate synthase, EC 2.3.3.13
   3-Methyl-2-oxobutanoate + Acetyl-CoA + H2O -> 3-Carboxy-3-hydroxy-4-methylpentanoate + CoA + H+  (cytosol)
   Genes: WP_073575760.1

7. 2-isopropylmalate hydratase, EC 4.2.1.33
   2-Isopropylmaleate + H2O <-> 3-Carboxy-3-hydroxy-4-methylpentanoate  (cytosol)
   Genes: WP_073578423.1 and WP_073578424.1

8. Valine dehydrogenase, EC 1.4.1.23, 1.4.1.9
   H2O + NAD+ + L-Valine <-> 3-Methyl-2-oxobutanoate + H+ + NADH + Ammonium  (cytosol)
   Genes: WP_073576710.1

9. Valine transaminase, EC 2.6.1.6
   2-Oxoglutarate + L-Valine <-> 3-Methyl-2-oxobutanoate + L-Glutamate  (cytosol)
   Genes: WP_073574149.1

10. Isoleucine transaminase, EC 2.6.1.42
   2-Oxoglutarate + L-Isoleucine <-> (S)-3-Methyl-2-oxopentanoate + L-Glutamate  (cytosol)
   Genes: WP_073574149.1

11. Leucine transaminase, EC 2.6.1.67
   2-Oxoglutarate + L-Leucine <-> 4-Methyl-2-oxopentanoate + L-Glutamate  (cytosol)
   Genes: WP_073574149.1

12. L leucine dehydrogenase, EC 1.4.1.9
   H2O + L-Leucine + NAD+ <-> 4-Methyl-2-oxopentanoate + H+ + NADH + Ammonium  (cytosol)
   Genes: WP_073576710.1

13. 3-isopropylmalate dehydrogenase, EC 1.1.1.85
   3-Carboxy-2-hydroxy-4-methylpentanoate + NAD+ -> 3-Carboxy-4-methyl-2-oxopentanoate + H+ + NADH  (cytosol)
   Genes: WP_073578427.1

14. 2-Oxo-4-methyl-3-carboxypentanoate decarboxylation, EC 1.1.1.85
   3-Carboxy-4-methyl-2-oxopentanoate + H+ -> 4-Methyl-2-oxopentanoate + CO2  (cytosol)
   Genes: none (spontaneous)

15. 3-isopropylmalate dehydratase, EC 4.2.1.33
   3-Carboxy-2-hydroxy-4-methylpentanoate <-> 2-Isopropylmaleate + H2O  (cytosol)
   Genes: WP_073578423.1 and WP_073578424.1

16. L-threonine deaminase, EC 4.3.1.19
   L-Threonine -> 2-Oxobutanoate + Ammonium  (cytosol)
   Genes: WP_073574540.1 or WP_073575523.1 or WP_073576353.1 or WP_073577682.1

17. 2-aceto-2-hydroxybutanoate synthase, EC 2.2.1.6
   2-Oxobutanoate + H+ + Pyruvate -> (S)-2-Aceto-2-hydroxybutanoate + CO2  (cytosol)

18. Ketol-acid reductoisomerase (2-Acetolactate), EC 1.1.1.86
   (S)-2-Aceto-2-hydroxybutanoate + H+ + NADPH <-> (R)-2,3-Dihydroxy-3-methylpentanoate + NADP+  (cytosol)
   Genes: WP_062397153.1

19. Dihydroxy-acid dehydratase (2,3-dihydroxy-3-methylpentanoate), EC 4.2.1.9
   (R)-2,3-Dihydroxy-3-methylpentanoate -> (S)-3-Methyl-2-oxopentanoate + H2O  (cytosol)
   Genes: WP_062400425.1 or WP_073578433.1

Genes: WP_073578430.1, WP_073578431.1, WP_083658867.1, WP_073576789.1, WP_062400425.1, WP_073574595.1, WP_073578433.1, WP_073574149.1, WP_073578427.1, WP_073578423.1, WP_073578424.1, WP_073575760.1, WP_062397153.1, WP_073576710.1, WP_073574540.1, WP_073575523.1, WP_073576353.1, WP_073577682.1

Subsystem: Valine, leucine, and isoleucine metabolism